(R)-mevalonate biosynthesis in Molothrus ater

Class: Metabolic intermediate biosynthesis. Proteins placed by automatic annotation (unreviewed entries).

Sub-pathway: (R)-mevalonate from acetyl-CoA
Step 2 of 3: hydroxymethylglutaryl-CoA synthase (EC 2.3.3.10). Genes: Hmgcs2 (MOLATE_R05414, A0A7L3VHF0), Hmgcs1 (MOLATE_R07862, A0A7L3VS19)
  acetoacetyl-CoA + acetyl-CoA + H2O = (3S)-3-hydroxy-3-methylglutaryl-CoA + CoA + H(+) [RHEA:10188]
Step 3 of 3: hydroxymethylglutaryl-CoA reductase (NADPH) (EC 1.1.1.34). Genes: Hmgcr (MOLATE_R09777, A0A7L3UW25)
  (R)-mevalonate + 2 NADP(+) + CoA = (3S)-3-hydroxy-3-methylglutaryl-CoA + 2 NADPH + 2 H(+) [RHEA:15989]
